Gluconeogenesis in Pyrococcus yayanosii CH1

Class: Carbohydrate biosynthesis. Proteins placed by automatic annotation (unreviewed entries).

Member: phosphoenolpyruvate carboxykinase (GTP) (EC 4.1.1.32). Genes: pckG (PYCH_14070, F8AG23)
  oxaloacetate + GTP = phosphoenolpyruvate + GDP + CO2 [RHEA:10388]
Member: fructose-bisphosphatase (EC 3.1.3.11); fructose-bisphosphate aldolase (EC 4.1.2.13). Genes: fbp (PYCH_00240, F8AFD0)
  beta-D-fructose 1,6-bisphosphate + H2O = beta-D-fructose 6-phosphate + phosphate [RHEA:11064]
  beta-D-fructose 1,6-bisphosphate = D-glyceraldehyde 3-phosphate + dihydroxyacetone phosphate [RHEA:14729]
Member: pyruvate, water dikinase (EC 2.7.9.2). Genes: PYCH_14800 (F8AGF2)
  pyruvate + ATP + H2O = phosphoenolpyruvate + AMP + phosphate + 2 H(+) [RHEA:11364]
Member: triose-phosphate isomerase (EC 5.3.1.1). Genes: tpiA (PYCH_13930, F8AG09)
  D-glyceraldehyde 3-phosphate = dihydroxyacetone phosphate [RHEA:18585]
